L-tryptophan biosynthesis in Thiorhodococcus minor

Class: Amino-acid biosynthesis. Proteins placed by automatic annotation (unreviewed entries).

Sub-pathway: L-tryptophan from chorismate
Step 1 of 5: anthranilate synthase (EC 4.1.3.27). Genes: trpE (G3446_15645, A0A6M0K0M2)
  chorismate + L-glutamine = anthranilate + pyruvate + L-glutamate + H(+) [RHEA:21732]
Step 2 of 5: anthranilate phosphoribosyltransferase (EC 2.4.2.18). Genes: trpD (G3446_15635, A0A6M0K0N3)
  N-(5-phospho-beta-D-ribosyl)anthranilate + diphosphate = 5-phospho-alpha-D-ribose 1-diphosphate + anthranilate [RHEA:11768]
Step 3 of 5: phosphoribosylanthranilate isomerase (EC 5.3.1.24). Genes: trpF (G3446_10795, A0A6M0JZ91)
  N-(5-phospho-beta-D-ribosyl)anthranilate = 1-(2-carboxyphenylamino)-1-deoxy-D-ribulose 5-phosphate [RHEA:21540]
Step 4 of 5: indole-3-glycerol-phosphate synthase (EC 4.1.1.48). Genes: trpC (G3446_24485, A0A6M0K5H9)
  1-(2-carboxyphenylamino)-1-deoxy-D-ribulose 5-phosphate + H(+) = (1S,2R)-1-C-(indol-3-yl)glycerol 3-phosphate + CO2 + H2O [RHEA:23476]
Step 5 of 5: tryptophan synthase (EC 4.2.1.20). Genes: trpB (G3446_10790, A0A6M0JXX5), trpA (G3446_10785, A0A6M0JYW6), trpB (G3446_14635, A0A6M0K151)
  (1S,2R)-1-C-(indol-3-yl)glycerol 3-phosphate + L-serine = D-glyceraldehyde 3-phosphate + L-tryptophan + H2O [RHEA:10532]
